# Lipoic acid metabolism - Limnospira platensis
KEGG pathway arp00785
Organism: Limnospira platensis (Prokaryotes > Bacteria > Cyanobacteriota > Limnospira)
Derived from the reference map by orthology, which does not show that the pathway is active here.
Class: Metabolism > Metabolism of cofactors and vitamins

[Pyruvate oxidation, pyruvate => acetyl-CoA (module M00307, complete in this genome)]
(1) Pyruvate + Thiamin diphosphate => 2-(alpha-Hydroxyethyl)thiamine diphosphate. Pyruvate + Thiamin diphosphate <=> 2-(alpha-Hydroxyethyl)thiamine diphosphate + CO2 (R00014, EC 1.2.4.1). Catalysed by pyruvate dehydrogenase E1 component subunit alpha: NIES39_L03130; pyruvate dehydrogenase E1 component subunit beta: pdhB (NIES39_Q01040).
(2) 2-(alpha-Hydroxyethyl)thiamine diphosphate + Enzyme N6-(lipoyl)lysine <=> [Dihydrolipoyllysine-residue acetyltransferase] S-acetyldihydrolipoyllysine + Thiamin diphosphate (R03270, EC 1.2.4.1). Catalysed by pyruvate dehydrogenase E1 component subunit alpha: NIES39_L03130; pyruvate dehydrogenase E1 component subunit beta: pdhB.
(3) [Dihydrolipoyllysine-residue acetyltransferase] S-acetyldihydrolipoyllysine => Acetyl-CoA + Enzyme N6-(dihydrolipoyl)lysine. Acetyl-CoA + Enzyme N6-(dihydrolipoyl)lysine <=> CoA + [Dihydrolipoyllysine-residue acetyltransferase] S-acetyldihydrolipoyllysine (R02569, EC 2.3.1.12). Catalysed by pyruvate dehydrogenase E2 component (dihydrolipoyllysine-residue acetyltransferase): NIES39_B00640.
  Alternative to steps 1-3: Pyruvate => Acetyl-CoA. Pyruvate + CoA + NAD+ <=> Acetyl-CoA + CO2 + NADH + H+ (R00209, EC 1.2.1.104). Catalysed by pyruvate dehydrogenase E1 component subunit alpha: NIES39_L03130; pyruvate dehydrogenase E1 component subunit beta: pdhB; dihydrolipoyl dehydrogenase: lpdA (NIES39_C03380); pyruvate dehydrogenase E2 component (dihydrolipoyllysine-residue acetyltransferase): NIES39_B00640. Alternatively: 2 Reduced ferredoxin + Acetyl-CoA + CO2 + 2 H+ <=> 2 Oxidized ferredoxin + Pyruvate + CoA (R01196, EC 1.2.7.1). Catalysed by pyruvate-ferredoxin/flavodoxin oxidoreductase: nifJ (NIES39_L04090). Alternatively: Pyruvate + CoA + Oxidized flavodoxin <=> Acetyl-CoA + CO2 + Reduced flavodoxin (R10866, EC 1.2.8.1). Catalysed by pyruvate-ferredoxin/flavodoxin oxidoreductase: nifJ.
(4) Enzyme N6-(dihydrolipoyl)lysine <=> Enzyme N6-(lipoyl)lysine. Enzyme N6-(dihydrolipoyl)lysine + NAD+ <=> Enzyme N6-(lipoyl)lysine + NADH + H+ (R07618, EC 1.8.1.4). Catalysed by dihydrolipoyl dehydrogenase: lpdA.

[Lipoic acid biosynthesis, plants and bacteria, octanoyl-ACP => dihydrolipoyl-E2/H (module M00881, complete in this genome)]
(1) Octanoyl-[acp] => [Lipoyl-carrier protein E2]-N6-octanoyl-L-lysine. Octanoyl-[acp] + Lipoyl-carrier protein E2 <=> [Lipoyl-carrier protein E2]-N6-octanoyl-L-lysine + Acyl-carrier protein (R12427, EC 2.3.1.181). Catalysed by lipoyl(octanoyl) transferase: lipB (NIES39_D02270).
(2) [Lipoyl-carrier protein E2]-N6-octanoyl-L-lysine => Enzyme N6-(dihydrolipoyl)lysine. [Lipoyl-carrier protein E2]-N6-octanoyl-L-lysine + [Fe-S] cluster scaffold protein carrying a [4Fe-4S]2+ cluster + 2 S-Adenosyl-L-methionine + 2 Reduced [2Fe-2S] ferredoxin + 8 H+ <=> Enzyme N6-(dihydrolipoyl)lysine + [Fe-S] cluster scaffold protein + 2 Hydrogen sulfide + 4 Fe2+ + 2 L-Methionine + 2 5'-Deoxyadenosine + 2 Oxidized [2Fe-2S] ferredoxin (R12423, EC 2.8.1.8). Catalysed by lipoyl synthase: lipA (NIES39_E04190), lipA (NIES39_K01490).
(3) From the substrate of step 1: Octanoyl-[acp] => [Glycine cleavage system H]-N6-octanoyl-L-lysine. Octanoyl-[acp] + Glycine cleavage system H <=> [Glycine cleavage system H]-N6-octanoyl-L-lysine + Acyl-carrier protein (R12428, EC 2.3.1.181). Catalysed by lipoyl(octanoyl) transferase: lipB.
(4) [Glycine cleavage system H]-N6-octanoyl-L-lysine => Dihydrolipoylprotein. [Glycine cleavage system H]-N6-octanoyl-L-lysine + [Fe-S] cluster scaffold protein carrying a [4Fe-4S]2+ cluster + 2 S-Adenosyl-L-methionine + 2 Reduced [2Fe-2S] ferredoxin + 8 H+ <=> Dihydrolipoylprotein + [Fe-S] cluster scaffold protein + 2 Hydrogen sulfide + 4 Fe2+ + 2 L-Methionine + 2 5'-Deoxyadenosine + 2 Oxidized [2Fe-2S] ferredoxin (R12424, EC 2.8.1.8). Catalysed by lipoyl synthase: lipA.

[Glycine cleavage system (module M00621, complete in this genome)]
(1) Glycine + Lipoylprotein <=> [Protein]-S8-aminomethyldihydrolipoyllysine + CO2 (R03425, EC 1.4.4.2). Catalysed by glycine cleavage system P protein (glycine dehydrogenase): gcvP (NIES39_A03590).
(2) [Protein]-S8-aminomethyldihydrolipoyllysine + Tetrahydrofolate <=> Dihydrolipoylprotein + 5,10-Methylenetetrahydrofolate + Ammonia (R04125, EC 2.1.2.10). Catalysed by glycine cleavage system T protein (aminomethyltransferase): gcvT (NIES39_R00160).
(3) Dihydrolipoylprotein <=> Lipoylprotein. Dihydrolipoylprotein + NAD+ <=> Lipoylprotein + NADH + H+ (R03815, EC 1.8.1.4). Catalysed by dihydrolipoyl dehydrogenase: lpdA.
(4) From the substrate of step 2: Glycine + Tetrahydrofolate => Ammonia + 5,10-Methylenetetrahydrofolate. Glycine + Tetrahydrofolate + NAD+ <=> 5,10-Methylenetetrahydrofolate + Ammonia + CO2 + NADH + H+ (R01221, EC 1.4.1.27). Catalysed by glycine cleavage system P protein (glycine dehydrogenase): gcvP; dihydrolipoyl dehydrogenase: lpdA; glycine cleavage system T protein (aminomethyltransferase): gcvT; glycine cleavage system H protein: gcvH (NIES39_D05880).

[Further reactions]
  (R)-Lipoate => Lipoyl-AMP. ATP + (R)-Lipoate <=> Diphosphate + Lipoyl-AMP (R07770, EC 6.3.1.20). Catalysed by lipoate---protein ligase: NIES39_J00530.
  Octanoic acid => [Lipoyl-carrier protein E2]-N6-octanoyl-L-lysine. ATP + Octanoic acid + Lipoyl-carrier protein E2 <=> [Lipoyl-carrier protein E2]-N6-octanoyl-L-lysine + AMP + Diphosphate (R12429, EC 6.3.1.20). Catalysed by lipoate---protein ligase: NIES39_J00530.
  (R)-Lipoate => Lipoylprotein. ATP + (R)-Lipoate + Glycine cleavage system H <=> Lipoylprotein + AMP + Diphosphate (R12433, EC 6.3.1.20). Catalysed by lipoate---protein ligase: NIES39_J00530.
  Dihydrolipoate => Dihydrolipoyl-AMP. ATP + Dihydrolipoate <=> Dihydrolipoyl-AMP + Diphosphate (R12434). Catalysed by lipoate---protein ligase: NIES39_J00530.
  (R)-Lipoate => Enzyme N6-(lipoyl)lysine. ATP + (R)-Lipoate + Lipoyl-carrier protein E2 <=> Enzyme N6-(lipoyl)lysine + AMP + Diphosphate (R12449, EC 6.3.1.20). Catalysed by lipoate---protein ligase: NIES39_J00530.

[Compounds on the reference map, across all species]
CO2; Ammonia; Pyruvate; Acetyl-CoA; 2-Oxoglutarate; Glycine; Thiamin diphosphate; Succinyl-CoA; Tetrahydrofolate; 3-Methyl-2-oxobutanoic acid; 5,10-Methylenetetrahydrofolate; 4-Methyl-2-oxopentanoate; 2-Oxoadipate; Glutaryl-CoA; 2-Methylpropanoyl-CoA; (S)-3-Methyl-2-oxopentanoic acid; [Protein]-S8-aminomethyldihydrolipoyllysine; Octanoyl-CoA; Lipoylprotein; Dihydrolipoate; 3-Methylbutanoyl-CoA; Dihydrolipoylprotein; 2-(alpha-Hydroxyethyl)thiamine diphosphate; 3-Carboxy-1-hydroxypropyl-ThPP; Octanoyl-[acp]; [Dihydrolipoyllysine-residue succinyltransferase] S-glutaryldihydrolipoyllysine; Octanoic acid; Enzyme N6-(lipoyl)lysine; Enzyme N6-(dihydrolipoyl)lysine; 3-Methyl-1-hydroxybutyl-ThPP; [Dihydrolipoyllysine-residue (2-methylpropanoyl)transferase] S-(3-methylbutanoyl)dihydrolipoyllysine; 2-Methyl-1-hydroxypropyl-ThPP; [Dihydrolipoyllysine-residue (2-methylpropanoyl)transferase] S-(2-methylpropanoyl)dihydrolipoyllysine; 2-Methyl-1-hydroxybutyl-ThPP; [Dihydrolipoyllysine-residue (2-methylpropanoyl)transferase] S-(2-methylbutanoyl)dihydrolipoyllysine; (S)-2-Methylbutanoyl-CoA; Lipoyl-AMP; (R)-Lipoate; [Dihydrolipoyllysine-residue succinyltransferase] S-succinyldihydrolipoyllysine; [Dihydrolipoyllysine-residue acetyltransferase] S-acetyldihydrolipoyllysine; [Glycine cleavage system H]-N6-octanoyl-L-lysine; [Lipoyl-carrier protein E2]-N6-octanoyl-L-lysine; Dihydrolipoyl-AMP; 4-Carboxy-1-hydroxybutyryl-ThPP

[Modules complete in this genome]
  Glycine cleavage system (M00621)
  Pyruvate oxidation, pyruvate => acetyl-CoA (M00307)
  Lipoic acid biosynthesis, plants and bacteria, octanoyl-ACP => dihydrolipoyl-E2/H (M00881)

[Related pathways]
  Citrate cycle (TCA cycle); Fatty acid biosynthesis; Glycine, serine and threonine metabolism; Valine, leucine and isoleucine degradation; Lysine degradation; Pyruvate metabolism
